Pyruvate metabolism - Macrosteles quadrilineatus (aster leafhopper)
KEGG pathway mqu00620
Organism: Macrosteles quadrilineatus (aster leafhopper) (Eukaryotes > Animals > Insects > other Insecta)
Genes are placed on KEGG's reference pathway by orthology. The organism may not use every step.
Class: Metabolism > Carbohydrate metabolism

Pyruvate oxidation, pyruvate => acetyl-CoA (module M00307, complete in this genome):
1. Pyruvate + Thiamin diphosphate => 2-(alpha-Hydroxyethyl)thiamine diphosphate. Pyruvate + Thiamin diphosphate <=> 2-(alpha-Hydroxyethyl)thiamine diphosphate + CO2 (R00014, EC 1.2.4.1). Catalysed by pyruvate dehydrogenase E1 component subunit alpha: 128983432, 128983451, 129004066, 129005299; pyruvate dehydrogenase E1 component subunit beta: 128997875, 129001195.
2. 2-(alpha-Hydroxyethyl)thiamine diphosphate + Enzyme N6-(lipoyl)lysine <=> [Dihydrolipoyllysine-residue acetyltransferase] S-acetyldihydrolipoyllysine + Thiamin diphosphate (R03270, EC 1.2.4.1). Catalysed by pyruvate dehydrogenase E1 component subunit alpha: 128983432, 128983451, 129004066, 129005299; pyruvate dehydrogenase E1 component subunit beta: 128997875, 129001195.
3. [Dihydrolipoyllysine-residue acetyltransferase] S-acetyldihydrolipoyllysine <=> Acetyl-CoA + Enzyme N6-(dihydrolipoyl)lysine. Acetyl-CoA + Enzyme N6-(dihydrolipoyl)lysine <=> CoA + [Dihydrolipoyllysine-residue acetyltransferase] S-acetyldihydrolipoyllysine (R02569, EC 2.3.1.12). Catalysed by pyruvate dehydrogenase E2 component (dihydrolipoyllysine-residue acetyltransferase): 128986225, 128990664, 128990668.
Alternative to steps 1-3: Pyruvate => Acetyl-CoA. Pyruvate + CoA + NAD+ <=> Acetyl-CoA + CO2 + NADH + H+ (R00209, EC 1.2.1.104). Catalysed by pyruvate dehydrogenase E1 component subunit alpha: 128983432, 128983451, 129004066, 129005299; pyruvate dehydrogenase E1 component subunit beta: 128997875, 129001195; dihydrolipoyl dehydrogenase: 128993985, 128994263; pyruvate dehydrogenase E2 component (dihydrolipoyllysine-residue acetyltransferase): 128986225, 128990664, 128990668.
4. Enzyme N6-(dihydrolipoyl)lysine <=> Enzyme N6-(lipoyl)lysine. Enzyme N6-(dihydrolipoyl)lysine + NAD+ <=> Enzyme N6-(lipoyl)lysine + NADH + H+ (R07618, EC 1.8.1.4). Catalysed by dihydrolipoyl dehydrogenase: 128993985, 128994263.

Further reactions:
(S)-Malate <=> Pyruvate + CO2. (S)-Malate + NADP+ <=> Pyruvate + CO2 + NADPH + H+ (R00216, EC 1.1.1.40). Catalysed by malate dehydrogenase (oxaloacetate-decarboxylating)(NADP+): 128988646, 128988755, 128988964, Men-b (128988965), 129000208, 129002809.
Oxaloacetate <=> (S)-Malate. (S)-Malate + NAD+ <=> Oxaloacetate + NADH + H+ (R00342, EC 1.1.1.37). Catalysed by malate dehydrogenase: 128987360, 128987700; malate dehydrogenase: 128998346, 128998390.
Phosphoenolpyruvate => Pyruvate. ATP + Pyruvate <=> ADP + Phosphoenolpyruvate (R00200, EC 2.7.1.40). Catalysed by pyruvate kinase: 128982538, 128998040, 128998041, 129000278, 129005049.
Acetyl phosphate => Acetate. Acetyl phosphate + H2O <=> Acetate + Orthophosphate (R00317, EC 3.6.1.7). Catalysed by acylphosphatase: 128983365, 128986616, 128987025.
Acetyl-CoA => Acetoacetyl-CoA. 2 Acetyl-CoA <=> CoA + Acetoacetyl-CoA (R00238, EC 2.3.1.9). Catalysed by acetyl-CoA C-acetyltransferase: Acat1 (128992347), Acat2 (128992749), 128993493.
Pyruvate => Oxaloacetate. ATP + Pyruvate + HCO3- <=> ADP + Orthophosphate + Oxaloacetate (R00344, EC 6.4.1.1). Catalysed by pyruvate carboxylase: PCB (128986041).
Acetyl-CoA => Malonyl-CoA. ATP + Acetyl-CoA + HCO3- <=> ADP + Orthophosphate + Malonyl-CoA (R00742, EC 6.4.1.2). Catalysed by acetyl-CoA carboxylase / biotin carboxylase 1: 129005621, 129006003.
Phosphoenolpyruvate => Pyruvate. Nucleoside triphosphate + Pyruvate <=> NDP + Phosphoenolpyruvate (R02320, EC 2.7.1.40). Catalysed by pyruvate kinase: 128982538, 128998040, 128998041, 129000278, 129005049.
Oxaloacetate <=> Phosphoenolpyruvate. GTP + Oxaloacetate <=> GDP + Phosphoenolpyruvate + CO2 (R00431, EC 4.1.1.32). Catalysed by phosphoenolpyruvate carboxykinase (GTP): 128996019.
Oxaloacetate <=> Phosphoenolpyruvate. ITP + Oxaloacetate <=> IDP + Phosphoenolpyruvate + CO2 (R00726, EC 4.1.1.32). Catalysed by phosphoenolpyruvate carboxykinase (GTP): 128996019.
(S)-Malate <=> Fumarate. (S)-Malate <=> Fumarate + H2O (R01082, EC 4.2.1.2). Catalysed by fumarate hydratase, class II: 128986005.
(S)-Lactate <=> Pyruvate. (S)-Lactate + NAD+ <=> Pyruvate + NADH + H+ (R00703, EC 1.1.1.27). Catalysed by L-lactate dehydrogenase: 128994173.
Ethanol <=> Acetaldehyde. Ethanol + NADP+ <=> Acetaldehyde + NADPH + H+ (R00746, EC 1.1.1.2). Catalysed by alcohol dehydrogenase (NADP+): 128982188, 128982808, 128984276, 129005625.
Acetaldehyde <=> Acetate. Acetaldehyde + NAD+ + H2O <=> Acetate + NADH + H+ (R00710, EC 1.2.1.3). Catalysed by aldehyde dehydrogenase (NAD+): Aldh (128983244), 128983246; aldehyde dehydrogenase family 7 member A1: Aldh7A1 (128983319).
Ethanol <=> Acetaldehyde. Ethanol + NAD+ <=> Acetaldehyde + NADH + H+ (R00754, EC 1.1.1.1). Catalysed by S-(hydroxymethyl)glutathione dehydrogenase / alcohol dehydrogenase: Fdh (128983478).
(R)-S-Lactoylglutathione => (R)-Lactate. (R)-S-Lactoylglutathione + H2O <=> Glutathione + (R)-Lactate (R01736, EC 3.1.2.6). Catalysed by hydroxyacylglutathione hydrolase: 128999473, tzn (128999871), 129001430, 129005041.
(R)-Lactaldehyde <=> Methylglyoxal. (R)-Lactaldehyde + NAD+ <=> Methylglyoxal + NADH + H+ (R02527, EC 1.1.1.79). Catalysed by glyoxylate/hydroxypyruvate reductase: 128989652.
(R)-S-Lactoylglutathione <=> Methylglyoxal. (R)-S-Lactoylglutathione <=> Glutathione + Methylglyoxal (R02530, EC 4.4.1.5). Catalysed by lactoylglutathione lyase: 128999808, 129000679.

Compounds on the reference map, across all species:
Pyruvate; Acetyl-CoA; Acetate; Oxaloacetate; Succinate; Formate; Thiamin diphosphate; Phosphoenolpyruvate; Malonyl-CoA; Acetaldehyde; Fumarate; (S)-Malate; (S)-Lactate; Acetyl phosphate; (R)-Lactate; Acetoacetyl-CoA; (S)-Lactaldehyde; Ethanol; Methylglyoxal; (R)-Lactaldehyde; (R)-2-Hydroxybutane-1,2,4-tricarboxylate; (R)-2-Ethylmalate; alpha-Isopropylmalate; Acetylenedicarboxylate; (R)-S-Lactoylglutathione; 2-Hydroxyethylenedicarboxylate; 2-(alpha-Hydroxyethyl)thiamine diphosphate; Acetyl adenylate; 2-Propylmalate; Enzyme N6-(lipoyl)lysine; Enzyme N6-(dihydrolipoyl)lysine; [Dihydrolipoyllysine-residue acetyltransferase] S-acetyldihydrolipoyllysine

Modules complete in this genome:
Pyruvate oxidation, pyruvate => acetyl-CoA (M00307)

Related pathways:
Glycolysis / Gluconeogenesis; Citrate cycle (TCA cycle); Fatty acid biosynthesis; Alanine, aspartate and glutamate metabolism; Glycine, serine and threonine metabolism; Valine, leucine and isoleucine biosynthesis; Glyoxylate and dicarboxylate metabolism; Propanoate metabolism; Butanoate metabolism; Nicotinate and nicotinamide metabolism
